Organism: Budvicia aquatica. Proteins placed by automatic annotation (unreviewed entries).

Member: carnitine 3-dehydrogenase (EC 1.1.1.108). Genes: CRN84_25310 (A0A2C6DUJ8)
  carnitine + NAD(+) = 3-dehydrocarnitine + NADH + H(+) [RHEA:19265]
Member: crotonobetainyl-CoA hydratase (EC 4.2.1.149). Genes: caiD (CRN84_25260, A0A2C6DUI9)
  (R)-carnitinyl-CoA = crotonobetainyl-CoA + H2O [RHEA:28338]
Other members. Genes: fixB (CRN84_25290, A0A2C6D0D0)

Pathway: carnitine metabolism (amine and polyamine metabolism) in Budvicia aquatica.
